Bacterial chemotaxis - Rossellomorea vietnamensis
KEGG pathway bvq02030
Organism: Rossellomorea vietnamensis (Prokaryotes > Bacteria > Bacilli > Rossellomorea)
Genes are placed on KEGG's reference pathway by orthology. The organism may not use every step.
Class: Cellular Processes > Cell motility

Interactions and regulation (reference wiring, genes placed by orthology)
* Key: -> activation, -| inhibition, => induced expression, =| repressed expression, --- binding, -+- dissociation, ..> indirect effect, -/- lost interaction, ... state change.
* FHE72_09920 [cheA] -> FHE72_09870 [cheY]/FHE72_10545 [cheY]; cheB; FHE72_08790 [cheV] (phosphorylation)
* cheB -> FHE72_03225 [mcp] group (FHE72_03225 [mcp], FHE72_13445 [mcp], FHE72_14990 [mcp], FHE72_21735 [mcp], FHE72_22420 [mcp], FHE72_23285 [mcp]) (demethylation, inhibition)
* FHE72_03225 [mcp] group -> the complex of FHE72_09925 [cheW]/FHE72_14510 [cheW] + FHE72_09920 [cheA]
* FHE72_09870 [cheY]/FHE72_10545 [cheY] ..> the complex of fliY + fliM + fliG
* FHE72_09870 [cheY]/FHE72_10545 [cheY] -+- FHE72_09930 [cheC]
* FHE72_09930 [cheC] --- FHE72_09935 [cheD]
* FHE72_09935 [cheD] -> FHE72_03225 [mcp] group
* the complex of fliY + fliM + fliG ..> the complex of motA/motP + motB
* FHE72_13965 [cheR] -> FHE72_03225 [mcp] group (methylation, inhibition)
* FHE72_13670 [cheX] -| FHE72_09870 [cheY]/FHE72_10545 [cheY] (dephosphorylation)
* fliY -| FHE72_09870 [cheY]/FHE72_10545 [cheY] (dephosphorylation)
* D-Ribose -> rbsB

Genes
* FHE72_03225: hypothetical protein [K03406]
* FHE72_13445: chemotaxis protein [K03406]
* FHE72_14990: HAMP domain-containing protein [K03406]
* FHE72_21735: HAMP domain-containing protein [K03406]
* FHE72_22420: HAMP domain-containing protein [K03406]
* FHE72_23285: HAMP domain-containing protein [K03406]
* rbsB (FHE72_17390): ribose ABC transporter substrate-binding protein RbsB [K10439]
* FHE72_09920: chemotaxis protein CheA [K03407; EC 2.7.13.3]
* FHE72_09925: chemotaxis protein CheW [K03408]
* FHE72_14510: chemotaxis protein CheW [K03408]
* FHE72_09870: response regulator [K03413]
* FHE72_10545: response regulator [K03413]
* FHE72_09930: CheY-P-specific phosphatase CheC [K03410]
* FHE72_13670: chemotaxis protein CheX [K03409]
* cheB (FHE72_09915): chemotaxis-specific protein-glutamate methyltransferase CheB [K03412; EC 3.1.1.61, 3.5.1.44]
* FHE72_08790: response regulator [K03415]
* FHE72_09935: chemotaxis protein CheD [K03411; EC 3.5.1.44]
* FHE72_13965: chemotaxis protein CheR [K00575; EC 2.1.1.80]
* fliG (FHE72_09805): flagellar motor switch protein FliG [K02410]
* fliM (FHE72_09860): flagellar motor switch protein FliM [K02416]
* fliY (FHE72_09865): flagellar motor switch phosphatase FliY [K02417]
* motA (FHE72_03230): flagellar motor stator protein MotA [K02556]
* motP (FHE72_18245): flagellar motor protein MotP [K02556]
* motB (FHE72_03235): flagellar motor protein MotB [K02557]
